A KEGG organism pathway
Organism: Cellulomonas fimi (Prokaryotes > Bacteria > Actinomycetota > Cellulomonas)
The steps and any description are KEGG's general ones. This genome's genes are matched to them by orthology.

## Genes
- Celf_2437: ribonuclease III [K03685; EC 3.1.26.3]
- Celf_1377: Exonuclease RNase T and DNA polymerase III [K13288; EC 3.1.-.-]

Name of this pathway: Ribosome biogenesis in eukaryotes - Cellulomonas fimi
KEGG pathway cfi03008
Class: Genetic Information Processing > Translation
